Mycolic acid biosynthesis - Staphylococcus warneri
KEGG pathway swa00074
Organism: Staphylococcus warneri (Prokaryotes > Bacteria > Bacilli > Staphylococcus)
Genes are placed on KEGG's reference pathway by orthology. The organism may not use every step.
Class: Metabolism > Lipid metabolism

Mycolic acids are alpha-alkyl, beta-hydroxy long-chain fatty acids, which are essential components of the cell walls of mycobacteria and related bacteria such as Nocardia and Rhodococcus. The structures of mycolic acids are composed of a meromycolic chain and an alpha-branch. Functional groups and carbon chain lengths vary depending on the genus, species and strain levels of bacteria. Corynebacteria also synthesize mycolic acids, called corynomycolic acids, which are shorter and less modified than mycobacterial mycolic acids. In mycobacteria, the biosynthetic pathway starts with de novo synthesis and elongation of fatty acids by FAS I and FAS II, respectively. FAS II products undergo further elongation, desaturation and modification to produce meromycolic acids, while carboxylation of very-long-chain acyl-CoA further elongated by FAS I yields carboxyacyl-CoA (alpha-branch). Mycolic beta-ketoester formed by condensation of the activated meromycolic chain and the carboxylated acyl chain, upon reduction, leads to the mature mycolate, TMM (trehalose monomycolate). Mycolyltransferase (Ag85) then catalyzes the transfer of a mycolate from TMM to the cell wall arabinogalactan and to other TMMs to form mAGP and TDM (trehalose dimycolate), respectively.

[Reactions]
Malonyl-CoA + Acyl-carrier protein => Malonyl-[acyl-carrier protein]. Malonyl-CoA + Acyl-carrier protein <=> CoA + Malonyl-[acyl-carrier protein] (R01626, EC 2.3.1.39). Catalysed by [acyl-carrier-protein] S-malonyltransferase: A284_07465.
Apo-[acyl-carrier protein] => Acyl-carrier protein. CoA + Apo-[acyl-carrier protein] <=> Adenosine 3',5'-bisphosphate + Acyl-carrier protein (R01625, EC 2.7.8.7). Catalysed by holo-[acyl-carrier protein] synthase: acpS (A284_04085).

[Other genes on the map]
acpP (A284_07455): acyl carrier protein [K02078]

[Compounds on the reference map, across all species]
Acetyl-CoA; D-Glucose; Malonyl-CoA; Acyl-carrier protein; alpha,alpha-Trehalose; Malonyl-[acyl-carrier protein]; Long-chain acyl-CoA; Apo-[acyl-carrier protein]; Long-chain acyl-[acyl-carrier protein]; Very-long-chain acyl-CoA; Glucose monomycolate; Very-long-chain alpha-carboxyacyl-CoA; Long-chain 3-oxoacyl-[acyl-carrier protein]; Long-chain (3R)-3-hydroxyacyl-[acyl-carrier protein]; Long-chain trans-2-enoyl-[acyl-carrier protein]; Very-long-chain acyl-[acyl-carrier protein]; Very-long-chain 3-oxoacyl-[acyl-carrier protein]; Very-long-chain (3R)-3-hydroxyacyl-[acyl-carrier protein]; Very-long-chain trans-2-enoyl-[acyl-carrier protein]; Ultra-long-chain mono-unsaturated acyl-[acyl-carrier protein]; Ultra-long-chain mono-unsaturated 3-oxo-fatty acyl-[acyl-carrier protein]; Ultra-long-chain mono-unsaturated (3R)-3-hydroxyacyl-[acyl-carrier protein]; Ultra-long-chain mono-unsaturated trans-2-enoyl-[acyl-carrier protein]; Ultra-long-chain di-unsaturated acyl-[acyl-carrier protein]; Ultra-long-chain di-unsaturated 3-oxo-fatty acyl-[acyl-carrier protein]; Ultra-long-chain di-unsaturated (3R)-3-hydroxyacyl-[acyl-carrier protein]; Ultra-long-chain di-unsaturated trans-2-enoyl-[acyl-carrier protein]; Meromycolic acid; Meromycoloyl-[acp Pks13]; Trehalose mycolic-beta-ketoester; Trehalose monomycolate; Trehalose dimycolate; Mycolic acid; mAGP

[Related pathways]
Fatty acid biosynthesis; Starch and sucrose metabolism
